A KEGG organism pathway
Organism: Trueperella bernardiae (Prokaryotes > Bacteria > Actinomycetota > Trueperella)
The steps and any description are KEGG's general ones. This genome's genes are matched to them by orthology.
Only part of this genome's gene assignments is listed here.

## Reactions
  Succinate + Quinone => Fumarate + Hydroquinone. Quinone + Succinate <=> Hydroquinone + Fumarate (R02164, EC 1.3.5.1). Catalysed by succinate dehydrogenase flavoprotein subunit: QPC17_06505; succinate dehydrogenase cytochrome b subunit: QPC17_06510.
  Ubiquinone + NADH + H+ => Ubiquinol + NAD+. Ubiquinone + NADH + H+ + 4 H+ <=> Ubiquinol + NAD+ + 4 H+ (R11945, EC 7.1.1.2). Catalysed by NADH-quinone oxidoreductase subunit A: ndhC (QPC17_07090); NADH-quinone oxidoreductase subunit E: nuoE (QPC17_07070); NADH-quinone oxidoreductase subunit F: nuoF (QPC17_07065); NADH-quinone oxidoreductase subunit H: nuoH (QPC17_07055); NADH-quinone oxidoreductase subunit I: nuoI (QPC17_07050); NADH-quinone oxidoreductase subunit K: nuoK (QPC17_07040); NADH-quinone oxidoreductase subunit L: nuoL (QPC17_07035); NADH-quinone oxidoreductase subunit N: nuoN (QPC17_07025).

## Other genes on the map
  cydB (QPC17_05525): cytochrome bd ubiquinol oxidase subunit II [K00426; EC 7.1.1.7]
  QPC17_07665: RNA degradosome polyphosphate kinase [K00937; EC 2.7.4.1]
  atpB (QPC17_06760): F-type H+-transporting ATPase subunit a [K02108]
  atpF (QPC17_06750): F-type H+-transporting ATPase subunit b [K02109]
  atpE (QPC17_06755): F-type H+-transporting ATPase subunit c [K02110]
  atpA (QPC17_06740): F-type H+/Na+-transporting ATPase subunit alpha [K02111; EC 7.1.2.2, 7.2.2.1]
  atpD (QPC17_06730): F-type H+/Na+-transporting ATPase subunit beta [K02112; EC 7.1.2.2, 7.2.2.1]
  ppk2 (QPC17_09545): polyphosphate kinase [K22468; EC 2.7.4.34]

This pathway is Oxidative phosphorylation - Trueperella bernardiae.
KEGG pathway tber00190
Class: Metabolism > Energy metabolism

## Modules complete in this genome
  NADH:quinone oxidoreductase, prokaryotes (M00144)
  F-type ATPase, prokaryotes and chloroplasts (M00157)
